Thiamine diphosphate biosynthesis in Affinirhizobium straminoryzae

Class: Cofactor biosynthesis. Proteins placed by automatic annotation (unreviewed entries).

Sub-pathway: 4-methyl-5-(2-phosphoethyl)-thiazole from 5-(2-hydroxyethyl)-4-methylthiazole
Step 1 of 1: hydroxyethylthiazole kinase (EC 2.7.1.50). Genes: FNA46_21875 (A0A549SXJ1)
  5-(2-hydroxyethyl)-4-methylthiazole + ATP = 4-methyl-5-(2-phosphooxyethyl)-thiazole + ADP + H(+) [RHEA:24212]

Sub-pathway: thiamine phosphate from 4-amino-2-methyl-5-diphosphomethylpyrimidine and 4-methyl-5-(2-phosphoethyl)-thiazole
Step 1 of 1: thiamine phosphate synthase (EC 2.5.1.3). Genes: thiE (FNA46_21880, A0A549SXI3)
  2-(2-carboxy-4-methylthiazol-5-yl)ethyl phosphate + 4-amino-2-methyl-5-(diphosphooxymethyl)pyrimidine + 2 H(+) = thiamine phosphate + CO2 + diphosphate [RHEA:47848]
  2-[(2R,5Z)-2-carboxy-4-methylthiazol-5(2H)-ylidene]ethyl phosphate + 4-amino-2-methyl-5-(diphosphooxymethyl)pyrimidine + 2 H(+) = thiamine phosphate + CO2 + diphosphate [RHEA:47844]
  4-methyl-5-(2-phosphooxyethyl)-thiazole + 4-amino-2-methyl-5-(diphosphooxymethyl)pyrimidine + H(+) = thiamine phosphate + diphosphate [RHEA:22328]

Not placed at a step:
Member: aminopyrimidine aminohydrolase (EC 3.5.99.2). Genes: tenA (FNA46_15985, A0A549T517)
  4-amino-5-aminomethyl-2-methylpyrimidine + H2O = 4-amino-5-hydroxymethyl-2-methylpyrimidine + NH4(+) [RHEA:31799]
  thiamine + H2O = 5-(2-hydroxyethyl)-4-methylthiazole + 4-amino-5-hydroxymethyl-2-methylpyrimidine + H(+) [RHEA:17509]
Other members. Genes: thiD (FNA46_21885, A0A549SXJ7)
